Tetrahydrofolate interconversion in Acinetobacter larvae

Class: One-carbon metabolism. Proteins placed by automatic annotation (unreviewed entries).

Member: glycine hydroxymethyltransferase (EC 2.1.2.1). Genes: glyA (BFG52_04300, A0A1B2LY07)
  (6R)-5,10-methylene-5,6,7,8-tetrahydrofolate + glycine + H2O = (6S)-5,6,7,8-tetrahydrofolate + L-serine [RHEA:15481]
Member: methylenetetrahydrofolate reductase (NADH) (EC 1.5.1.54); methylenetetrahydrofolate reductase [NAD(P)H] (EC 1.5.1.20). Genes: BFG52_03955 (A0A1B2LXD2), BFG52_12245 (A0A1B2M1Z1)
  (6S)-5-methyl-5,6,7,8-tetrahydrofolate + NAD(+) = (6R)-5,10-methylene-5,6,7,8-tetrahydrofolate + NADH + H(+) [RHEA:19821]
Member: methenyltetrahydrofolate cyclohydrolase (EC 3.5.4.9); methylenetetrahydrofolate dehydrogenase (NADP(+)) (EC 1.5.1.5). Genes: folD (BFG52_04780, A0A1B2LXR1)
  (6R)-5,10-methenyltetrahydrofolate + H2O = (6R)-10-formyltetrahydrofolate + H(+) [RHEA:23700]
  (6R)-5,10-methylene-5,6,7,8-tetrahydrofolate + NADP(+) = (6R)-5,10-methenyltetrahydrofolate + NADPH [RHEA:22812]
